Regulon: Tp57577_TGAC_v2_gene5625 targets (part 2 of 2)
Species: Trifolium pratense
Database: PlantRegMap
Method: promoter scan with the factor's binding motif, no further support

Genes with the motif in their promoter, continued:
Tp57577_TGAC_v2_gene27719 Tp57577_TGAC_v2_gene27725 Tp57577_TGAC_v2_gene27734 Tp57577_TGAC_v2_gene27739 Tp57577_TGAC_v2_gene27749 Tp57577_TGAC_v2_gene27773 Tp57577_TGAC_v2_gene27789 Tp57577_TGAC_v2_gene27809 Tp57577_TGAC_v2_gene27902 Tp57577_TGAC_v2_gene27908 Tp57577_TGAC_v2_gene27957 Tp57577_TGAC_v2_gene2801 Tp57577_TGAC_v2_gene28056 Tp57577_TGAC_v2_gene28064 Tp57577_TGAC_v2_gene28125 Tp57577_TGAC_v2_gene28150 Tp57577_TGAC_v2_gene2818 Tp57577_TGAC_v2_gene28327 Tp57577_TGAC_v2_gene28353 Tp57577_TGAC_v2_gene28358 Tp57577_TGAC_v2_gene2837 Tp57577_TGAC_v2_gene28458 Tp57577_TGAC_v2_gene28460 Tp57577_TGAC_v2_gene28465 Tp57577_TGAC_v2_gene28498
Tp57577_TGAC_v2_gene28551 Tp57577_TGAC_v2_gene28562 Tp57577_TGAC_v2_gene28571 Tp57577_TGAC_v2_gene28595 Tp57577_TGAC_v2_gene28612 Tp57577_TGAC_v2_gene28615 Tp57577_TGAC_v2_gene28643 Tp57577_TGAC_v2_gene28670 Tp57577_TGAC_v2_gene28671 Tp57577_TGAC_v2_gene28682 Tp57577_TGAC_v2_gene28713 Tp57577_TGAC_v2_gene28716 Tp57577_TGAC_v2_gene28719 Tp57577_TGAC_v2_gene28724 Tp57577_TGAC_v2_gene28743 Tp57577_TGAC_v2_gene28793 Tp57577_TGAC_v2_gene28821 Tp57577_TGAC_v2_gene28870 Tp57577_TGAC_v2_gene28883 Tp57577_TGAC_v2_gene28900 Tp57577_TGAC_v2_gene28940 Tp57577_TGAC_v2_gene28967 Tp57577_TGAC_v2_gene28994 Tp57577_TGAC_v2_gene2900 Tp57577_TGAC_v2_gene29027
Tp57577_TGAC_v2_gene29028 Tp57577_TGAC_v2_gene29030 Tp57577_TGAC_v2_gene29067 Tp57577_TGAC_v2_gene29073 Tp57577_TGAC_v2_gene29076 Tp57577_TGAC_v2_gene29090 Tp57577_TGAC_v2_gene29095 Tp57577_TGAC_v2_gene29099 Tp57577_TGAC_v2_gene29162 Tp57577_TGAC_v2_gene2924 Tp57577_TGAC_v2_gene29281 Tp57577_TGAC_v2_gene29294 Tp57577_TGAC_v2_gene2933 Tp57577_TGAC_v2_gene29345 Tp57577_TGAC_v2_gene29357 Tp57577_TGAC_v2_gene29401 Tp57577_TGAC_v2_gene29544 Tp57577_TGAC_v2_gene29599 Tp57577_TGAC_v2_gene2963 Tp57577_TGAC_v2_gene29630 Tp57577_TGAC_v2_gene29709 Tp57577_TGAC_v2_gene29782 Tp57577_TGAC_v2_gene29787 Tp57577_TGAC_v2_gene29788 Tp57577_TGAC_v2_gene29789
Tp57577_TGAC_v2_gene29791 Tp57577_TGAC_v2_gene29798 Tp57577_TGAC_v2_gene29823 Tp57577_TGAC_v2_gene29828 Tp57577_TGAC_v2_gene29830 Tp57577_TGAC_v2_gene29831 Tp57577_TGAC_v2_gene29874 Tp57577_TGAC_v2_gene29889 Tp57577_TGAC_v2_gene299 Tp57577_TGAC_v2_gene2993 Tp57577_TGAC_v2_gene29974 Tp57577_TGAC_v2_gene3001 Tp57577_TGAC_v2_gene30070 Tp57577_TGAC_v2_gene30127 Tp57577_TGAC_v2_gene30155 Tp57577_TGAC_v2_gene30200 Tp57577_TGAC_v2_gene30232 Tp57577_TGAC_v2_gene30286 Tp57577_TGAC_v2_gene30311 Tp57577_TGAC_v2_gene3032 Tp57577_TGAC_v2_gene30325 Tp57577_TGAC_v2_gene30330 Tp57577_TGAC_v2_gene30356 Tp57577_TGAC_v2_gene30416 Tp57577_TGAC_v2_gene30440
Tp57577_TGAC_v2_gene30469 Tp57577_TGAC_v2_gene30480 Tp57577_TGAC_v2_gene3050 Tp57577_TGAC_v2_gene30528 Tp57577_TGAC_v2_gene306 Tp57577_TGAC_v2_gene3061 Tp57577_TGAC_v2_gene30617 Tp57577_TGAC_v2_gene30652 Tp57577_TGAC_v2_gene30683 Tp57577_TGAC_v2_gene30686 Tp57577_TGAC_v2_gene30776 Tp57577_TGAC_v2_gene30777 Tp57577_TGAC_v2_gene308 Tp57577_TGAC_v2_gene30876 Tp57577_TGAC_v2_gene30898 Tp57577_TGAC_v2_gene30901 Tp57577_TGAC_v2_gene30914 Tp57577_TGAC_v2_gene30930 Tp57577_TGAC_v2_gene30967 Tp57577_TGAC_v2_gene30990 Tp57577_TGAC_v2_gene31004 Tp57577_TGAC_v2_gene31010 Tp57577_TGAC_v2_gene31026 Tp57577_TGAC_v2_gene3111 Tp57577_TGAC_v2_gene31149
Tp57577_TGAC_v2_gene31186 Tp57577_TGAC_v2_gene31200 Tp57577_TGAC_v2_gene31218 Tp57577_TGAC_v2_gene31220 Tp57577_TGAC_v2_gene31240 Tp57577_TGAC_v2_gene31288 Tp57577_TGAC_v2_gene31303 Tp57577_TGAC_v2_gene31315 Tp57577_TGAC_v2_gene31367 Tp57577_TGAC_v2_gene3137 Tp57577_TGAC_v2_gene31370 Tp57577_TGAC_v2_gene31395 Tp57577_TGAC_v2_gene31483 Tp57577_TGAC_v2_gene31490 Tp57577_TGAC_v2_gene31511 Tp57577_TGAC_v2_gene31529 Tp57577_TGAC_v2_gene3163 Tp57577_TGAC_v2_gene31664 Tp57577_TGAC_v2_gene3174 Tp57577_TGAC_v2_gene31745 Tp57577_TGAC_v2_gene31773 Tp57577_TGAC_v2_gene31835 Tp57577_TGAC_v2_gene31913 Tp57577_TGAC_v2_gene31939 Tp57577_TGAC_v2_gene31953
Tp57577_TGAC_v2_gene31993 Tp57577_TGAC_v2_gene32007 Tp57577_TGAC_v2_gene3201 Tp57577_TGAC_v2_gene32015 Tp57577_TGAC_v2_gene32032 Tp57577_TGAC_v2_gene32059 Tp57577_TGAC_v2_gene32124 Tp57577_TGAC_v2_gene32158 Tp57577_TGAC_v2_gene32174 Tp57577_TGAC_v2_gene32201 Tp57577_TGAC_v2_gene32249 Tp57577_TGAC_v2_gene32284 Tp57577_TGAC_v2_gene3235 Tp57577_TGAC_v2_gene32365 Tp57577_TGAC_v2_gene32368 Tp57577_TGAC_v2_gene32442 Tp57577_TGAC_v2_gene32506 Tp57577_TGAC_v2_gene32537 Tp57577_TGAC_v2_gene32538 Tp57577_TGAC_v2_gene32562 Tp57577_TGAC_v2_gene32596 Tp57577_TGAC_v2_gene32654 Tp57577_TGAC_v2_gene32661 Tp57577_TGAC_v2_gene32699 Tp57577_TGAC_v2_gene32704
Tp57577_TGAC_v2_gene32719 Tp57577_TGAC_v2_gene32726 Tp57577_TGAC_v2_gene32727 Tp57577_TGAC_v2_gene32749 Tp57577_TGAC_v2_gene32760 Tp57577_TGAC_v2_gene32768 Tp57577_TGAC_v2_gene32769 Tp57577_TGAC_v2_gene32789 Tp57577_TGAC_v2_gene32825 Tp57577_TGAC_v2_gene3284 Tp57577_TGAC_v2_gene32879 Tp57577_TGAC_v2_gene32898 Tp57577_TGAC_v2_gene32907 Tp57577_TGAC_v2_gene32912 Tp57577_TGAC_v2_gene32949 Tp57577_TGAC_v2_gene32959 Tp57577_TGAC_v2_gene32960 Tp57577_TGAC_v2_gene32969 Tp57577_TGAC_v2_gene32997 Tp57577_TGAC_v2_gene3302 Tp57577_TGAC_v2_gene3303 Tp57577_TGAC_v2_gene33051 Tp57577_TGAC_v2_gene3308 Tp57577_TGAC_v2_gene3315 Tp57577_TGAC_v2_gene33179
Tp57577_TGAC_v2_gene33192 Tp57577_TGAC_v2_gene33194 Tp57577_TGAC_v2_gene33233 Tp57577_TGAC_v2_gene33270 Tp57577_TGAC_v2_gene33276 Tp57577_TGAC_v2_gene33308 Tp57577_TGAC_v2_gene3331 Tp57577_TGAC_v2_gene33320 Tp57577_TGAC_v2_gene33324 Tp57577_TGAC_v2_gene33333 Tp57577_TGAC_v2_gene33364 Tp57577_TGAC_v2_gene33371 Tp57577_TGAC_v2_gene33382 Tp57577_TGAC_v2_gene3339 Tp57577_TGAC_v2_gene33398 Tp57577_TGAC_v2_gene3341 Tp57577_TGAC_v2_gene33428 Tp57577_TGAC_v2_gene33454 Tp57577_TGAC_v2_gene33473 Tp57577_TGAC_v2_gene3348 Tp57577_TGAC_v2_gene33485 Tp57577_TGAC_v2_gene33498 Tp57577_TGAC_v2_gene33537 Tp57577_TGAC_v2_gene33544 Tp57577_TGAC_v2_gene33587
Tp57577_TGAC_v2_gene33623 Tp57577_TGAC_v2_gene3365 Tp57577_TGAC_v2_gene33655 Tp57577_TGAC_v2_gene33684 Tp57577_TGAC_v2_gene33769 Tp57577_TGAC_v2_gene33778 Tp57577_TGAC_v2_gene33784 Tp57577_TGAC_v2_gene33796 Tp57577_TGAC_v2_gene33799 Tp57577_TGAC_v2_gene33815 Tp57577_TGAC_v2_gene33825 Tp57577_TGAC_v2_gene33853 Tp57577_TGAC_v2_gene3391 Tp57577_TGAC_v2_gene33918 Tp57577_TGAC_v2_gene33947 Tp57577_TGAC_v2_gene33952 Tp57577_TGAC_v2_gene33977 Tp57577_TGAC_v2_gene34003 Tp57577_TGAC_v2_gene34010 Tp57577_TGAC_v2_gene34015 Tp57577_TGAC_v2_gene3406 Tp57577_TGAC_v2_gene34062 Tp57577_TGAC_v2_gene34074 Tp57577_TGAC_v2_gene34078 Tp57577_TGAC_v2_gene34152
Tp57577_TGAC_v2_gene34154 Tp57577_TGAC_v2_gene34164 Tp57577_TGAC_v2_gene34168 Tp57577_TGAC_v2_gene34170 Tp57577_TGAC_v2_gene34215 Tp57577_TGAC_v2_gene34216 Tp57577_TGAC_v2_gene3422 Tp57577_TGAC_v2_gene34242 Tp57577_TGAC_v2_gene34270 Tp57577_TGAC_v2_gene34296 Tp57577_TGAC_v2_gene34297 Tp57577_TGAC_v2_gene3430 Tp57577_TGAC_v2_gene34301 Tp57577_TGAC_v2_gene34337 Tp57577_TGAC_v2_gene3434 Tp57577_TGAC_v2_gene34358 Tp57577_TGAC_v2_gene3445 Tp57577_TGAC_v2_gene34460 Tp57577_TGAC_v2_gene34565 Tp57577_TGAC_v2_gene34570 Tp57577_TGAC_v2_gene3458 Tp57577_TGAC_v2_gene34589 Tp57577_TGAC_v2_gene34613 Tp57577_TGAC_v2_gene34630 Tp57577_TGAC_v2_gene34671
Tp57577_TGAC_v2_gene34675 Tp57577_TGAC_v2_gene34682 Tp57577_TGAC_v2_gene34685 Tp57577_TGAC_v2_gene34716 Tp57577_TGAC_v2_gene34718 Tp57577_TGAC_v2_gene34729 Tp57577_TGAC_v2_gene34732 Tp57577_TGAC_v2_gene34739 Tp57577_TGAC_v2_gene34742 Tp57577_TGAC_v2_gene3476 Tp57577_TGAC_v2_gene34765 Tp57577_TGAC_v2_gene34793 Tp57577_TGAC_v2_gene34797 Tp57577_TGAC_v2_gene34853 Tp57577_TGAC_v2_gene34855 Tp57577_TGAC_v2_gene34879 Tp57577_TGAC_v2_gene34881 Tp57577_TGAC_v2_gene34885 Tp57577_TGAC_v2_gene34902 Tp57577_TGAC_v2_gene34924 Tp57577_TGAC_v2_gene34937 Tp57577_TGAC_v2_gene35020 Tp57577_TGAC_v2_gene35026 Tp57577_TGAC_v2_gene3504 Tp57577_TGAC_v2_gene35046
Tp57577_TGAC_v2_gene3506 Tp57577_TGAC_v2_gene3512 Tp57577_TGAC_v2_gene35124 Tp57577_TGAC_v2_gene35148 Tp57577_TGAC_v2_gene35153 Tp57577_TGAC_v2_gene35202 Tp57577_TGAC_v2_gene35229 Tp57577_TGAC_v2_gene35233 Tp57577_TGAC_v2_gene35265 Tp57577_TGAC_v2_gene35291 Tp57577_TGAC_v2_gene35320 Tp57577_TGAC_v2_gene35368 Tp57577_TGAC_v2_gene35395 Tp57577_TGAC_v2_gene35427 Tp57577_TGAC_v2_gene3544 Tp57577_TGAC_v2_gene35501 Tp57577_TGAC_v2_gene35511 Tp57577_TGAC_v2_gene35544 Tp57577_TGAC_v2_gene35606 Tp57577_TGAC_v2_gene35615 Tp57577_TGAC_v2_gene35617 Tp57577_TGAC_v2_gene35624 Tp57577_TGAC_v2_gene35662 Tp57577_TGAC_v2_gene35690 Tp57577_TGAC_v2_gene35708
Tp57577_TGAC_v2_gene35755 Tp57577_TGAC_v2_gene35786 Tp57577_TGAC_v2_gene35828 Tp57577_TGAC_v2_gene35831 Tp57577_TGAC_v2_gene35841 Tp57577_TGAC_v2_gene3588 Tp57577_TGAC_v2_gene35893 Tp57577_TGAC_v2_gene35901 Tp57577_TGAC_v2_gene35920 Tp57577_TGAC_v2_gene35935 Tp57577_TGAC_v2_gene35970 Tp57577_TGAC_v2_gene36016 Tp57577_TGAC_v2_gene36025 Tp57577_TGAC_v2_gene3608 Tp57577_TGAC_v2_gene3615 Tp57577_TGAC_v2_gene36202 Tp57577_TGAC_v2_gene36209 Tp57577_TGAC_v2_gene36293 Tp57577_TGAC_v2_gene36299 Tp57577_TGAC_v2_gene36355 Tp57577_TGAC_v2_gene36372 Tp57577_TGAC_v2_gene36396 Tp57577_TGAC_v2_gene36464 Tp57577_TGAC_v2_gene36521 Tp57577_TGAC_v2_gene36528
Tp57577_TGAC_v2_gene36584 Tp57577_TGAC_v2_gene36594 Tp57577_TGAC_v2_gene36598 Tp57577_TGAC_v2_gene36615 Tp57577_TGAC_v2_gene3669 Tp57577_TGAC_v2_gene36718 Tp57577_TGAC_v2_gene36727 Tp57577_TGAC_v2_gene36758 Tp57577_TGAC_v2_gene36761 Tp57577_TGAC_v2_gene36792 Tp57577_TGAC_v2_gene36811 Tp57577_TGAC_v2_gene36819 Tp57577_TGAC_v2_gene36827 Tp57577_TGAC_v2_gene36871 Tp57577_TGAC_v2_gene36887 Tp57577_TGAC_v2_gene36909 Tp57577_TGAC_v2_gene36918 Tp57577_TGAC_v2_gene36920 Tp57577_TGAC_v2_gene36951 Tp57577_TGAC_v2_gene36974 Tp57577_TGAC_v2_gene3701 Tp57577_TGAC_v2_gene37021 Tp57577_TGAC_v2_gene37042 Tp57577_TGAC_v2_gene37043 Tp57577_TGAC_v2_gene37134
Tp57577_TGAC_v2_gene37141 Tp57577_TGAC_v2_gene37207 Tp57577_TGAC_v2_gene37216 Tp57577_TGAC_v2_gene37233 Tp57577_TGAC_v2_gene37283 Tp57577_TGAC_v2_gene37293 Tp57577_TGAC_v2_gene37306 Tp57577_TGAC_v2_gene37307 Tp57577_TGAC_v2_gene37376 Tp57577_TGAC_v2_gene37379 Tp57577_TGAC_v2_gene37381 Tp57577_TGAC_v2_gene37391 Tp57577_TGAC_v2_gene37421 Tp57577_TGAC_v2_gene37428 Tp57577_TGAC_v2_gene37440 Tp57577_TGAC_v2_gene37458 Tp57577_TGAC_v2_gene37470 Tp57577_TGAC_v2_gene37484 Tp57577_TGAC_v2_gene37502 Tp57577_TGAC_v2_gene37517 Tp57577_TGAC_v2_gene37547 Tp57577_TGAC_v2_gene37575 Tp57577_TGAC_v2_gene37624 Tp57577_TGAC_v2_gene37759 Tp57577_TGAC_v2_gene37772
Tp57577_TGAC_v2_gene37789 Tp57577_TGAC_v2_gene37815 Tp57577_TGAC_v2_gene37818 Tp57577_TGAC_v2_gene3782 Tp57577_TGAC_v2_gene37835 Tp57577_TGAC_v2_gene37843 Tp57577_TGAC_v2_gene37888 Tp57577_TGAC_v2_gene37897 Tp57577_TGAC_v2_gene37928 Tp57577_TGAC_v2_gene37954 Tp57577_TGAC_v2_gene37962 Tp57577_TGAC_v2_gene38026 Tp57577_TGAC_v2_gene38040 Tp57577_TGAC_v2_gene38188 Tp57577_TGAC_v2_gene38256 Tp57577_TGAC_v2_gene38338 Tp57577_TGAC_v2_gene38414 Tp57577_TGAC_v2_gene38424 Tp57577_TGAC_v2_gene38497 Tp57577_TGAC_v2_gene3851 Tp57577_TGAC_v2_gene38520 Tp57577_TGAC_v2_gene38523 Tp57577_TGAC_v2_gene38538 Tp57577_TGAC_v2_gene3856 Tp57577_TGAC_v2_gene38578
Tp57577_TGAC_v2_gene38595 Tp57577_TGAC_v2_gene38619 Tp57577_TGAC_v2_gene38665 Tp57577_TGAC_v2_gene38705 Tp57577_TGAC_v2_gene38734 Tp57577_TGAC_v2_gene38744 Tp57577_TGAC_v2_gene38745 Tp57577_TGAC_v2_gene38801 Tp57577_TGAC_v2_gene38803 Tp57577_TGAC_v2_gene3885 Tp57577_TGAC_v2_gene38884 Tp57577_TGAC_v2_gene38948 Tp57577_TGAC_v2_gene38978 Tp57577_TGAC_v2_gene38996 Tp57577_TGAC_v2_gene39101 Tp57577_TGAC_v2_gene39106 Tp57577_TGAC_v2_gene39126 Tp57577_TGAC_v2_gene39127 Tp57577_TGAC_v2_gene39148 Tp57577_TGAC_v2_gene39154 Tp57577_TGAC_v2_gene39176 Tp57577_TGAC_v2_gene39221 Tp57577_TGAC_v2_gene39228 Tp57577_TGAC_v2_gene39231 Tp57577_TGAC_v2_gene39238
Tp57577_TGAC_v2_gene39259 Tp57577_TGAC_v2_gene39364 Tp57577_TGAC_v2_gene39452 Tp57577_TGAC_v2_gene39538 Tp57577_TGAC_v2_gene3957 Tp57577_TGAC_v2_gene39637 Tp57577_TGAC_v2_gene39645 Tp57577_TGAC_v2_gene39692 Tp57577_TGAC_v2_gene39697 Tp57577_TGAC_v2_gene39698 Tp57577_TGAC_v2_gene39721 Tp57577_TGAC_v2_gene39727 Tp57577_TGAC_v2_gene39760 Tp57577_TGAC_v2_gene39885 Tp57577_TGAC_v2_gene39950 Tp57577_TGAC_v2_gene39955 Tp57577_TGAC_v2_gene39979 Tp57577_TGAC_v2_gene40003 Tp57577_TGAC_v2_gene40051 Tp57577_TGAC_v2_gene40056 Tp57577_TGAC_v2_gene40092 Tp57577_TGAC_v2_gene40107 Tp57577_TGAC_v2_gene40109 Tp57577_TGAC_v2_gene40159 Tp57577_TGAC_v2_gene40169
Tp57577_TGAC_v2_gene402 Tp57577_TGAC_v2_gene40228 Tp57577_TGAC_v2_gene40238 Tp57577_TGAC_v2_gene40244 Tp57577_TGAC_v2_gene40259 Tp57577_TGAC_v2_gene40341 Tp57577_TGAC_v2_gene40389 Tp57577_TGAC_v2_gene40409 Tp57577_TGAC_v2_gene40440 Tp57577_TGAC_v2_gene40461 Tp57577_TGAC_v2_gene40564 Tp57577_TGAC_v2_gene40572 Tp57577_TGAC_v2_gene4078 Tp57577_TGAC_v2_gene40797 Tp57577_TGAC_v2_gene40862 Tp57577_TGAC_v2_gene4109 Tp57577_TGAC_v2_gene4125 Tp57577_TGAC_v2_gene4163 Tp57577_TGAC_v2_gene4219 Tp57577_TGAC_v2_gene4224 Tp57577_TGAC_v2_gene4250 Tp57577_TGAC_v2_gene4278 Tp57577_TGAC_v2_gene4318 Tp57577_TGAC_v2_gene4329 Tp57577_TGAC_v2_gene4356
Tp57577_TGAC_v2_gene4372 Tp57577_TGAC_v2_gene4378 Tp57577_TGAC_v2_gene4385 Tp57577_TGAC_v2_gene4459 Tp57577_TGAC_v2_gene4486 Tp57577_TGAC_v2_gene4512 Tp57577_TGAC_v2_gene4530 Tp57577_TGAC_v2_gene454 Tp57577_TGAC_v2_gene4618 Tp57577_TGAC_v2_gene4637 Tp57577_TGAC_v2_gene4699 Tp57577_TGAC_v2_gene4705 Tp57577_TGAC_v2_gene4722 Tp57577_TGAC_v2_gene4731 Tp57577_TGAC_v2_gene4741 Tp57577_TGAC_v2_gene4756 Tp57577_TGAC_v2_gene476 Tp57577_TGAC_v2_gene4798 Tp57577_TGAC_v2_gene4811 Tp57577_TGAC_v2_gene4835 Tp57577_TGAC_v2_gene4882 Tp57577_TGAC_v2_gene4887 Tp57577_TGAC_v2_gene4891 Tp57577_TGAC_v2_gene4895 Tp57577_TGAC_v2_gene4910
Tp57577_TGAC_v2_gene4944 Tp57577_TGAC_v2_gene4990 Tp57577_TGAC_v2_gene5044 Tp57577_TGAC_v2_gene5096 Tp57577_TGAC_v2_gene5118 Tp57577_TGAC_v2_gene5128 Tp57577_TGAC_v2_gene5141 Tp57577_TGAC_v2_gene5170 Tp57577_TGAC_v2_gene5174 Tp57577_TGAC_v2_gene5193 Tp57577_TGAC_v2_gene5195 Tp57577_TGAC_v2_gene5214 Tp57577_TGAC_v2_gene5241 Tp57577_TGAC_v2_gene5270 Tp57577_TGAC_v2_gene5296 Tp57577_TGAC_v2_gene5310 Tp57577_TGAC_v2_gene5353 Tp57577_TGAC_v2_gene5385 Tp57577_TGAC_v2_gene5398 Tp57577_TGAC_v2_gene5404 Tp57577_TGAC_v2_gene5413 Tp57577_TGAC_v2_gene5417 Tp57577_TGAC_v2_gene5433 Tp57577_TGAC_v2_gene5446 Tp57577_TGAC_v2_gene5458
Tp57577_TGAC_v2_gene546 Tp57577_TGAC_v2_gene5464 Tp57577_TGAC_v2_gene5474 Tp57577_TGAC_v2_gene5493 Tp57577_TGAC_v2_gene5494 Tp57577_TGAC_v2_gene5541 Tp57577_TGAC_v2_gene5552 Tp57577_TGAC_v2_gene5559 Tp57577_TGAC_v2_gene5604 Tp57577_TGAC_v2_gene5651 Tp57577_TGAC_v2_gene5671 Tp57577_TGAC_v2_gene5713 Tp57577_TGAC_v2_gene5727 Tp57577_TGAC_v2_gene5732 Tp57577_TGAC_v2_gene5745 Tp57577_TGAC_v2_gene5754 Tp57577_TGAC_v2_gene576 Tp57577_TGAC_v2_gene5792 Tp57577_TGAC_v2_gene5821 Tp57577_TGAC_v2_gene5824 Tp57577_TGAC_v2_gene5848 Tp57577_TGAC_v2_gene5850 Tp57577_TGAC_v2_gene5860 Tp57577_TGAC_v2_gene5868 Tp57577_TGAC_v2_gene5871
Tp57577_TGAC_v2_gene5923 Tp57577_TGAC_v2_gene5939 Tp57577_TGAC_v2_gene5956 Tp57577_TGAC_v2_gene5959 Tp57577_TGAC_v2_gene6019 Tp57577_TGAC_v2_gene6032 Tp57577_TGAC_v2_gene6058 Tp57577_TGAC_v2_gene6068 Tp57577_TGAC_v2_gene6080 Tp57577_TGAC_v2_gene6118 Tp57577_TGAC_v2_gene6121 Tp57577_TGAC_v2_gene6126 Tp57577_TGAC_v2_gene6146 Tp57577_TGAC_v2_gene6175 Tp57577_TGAC_v2_gene6191 Tp57577_TGAC_v2_gene6272 Tp57577_TGAC_v2_gene6281 Tp57577_TGAC_v2_gene6304 Tp57577_TGAC_v2_gene6313 Tp57577_TGAC_v2_gene6374 Tp57577_TGAC_v2_gene640 Tp57577_TGAC_v2_gene6423 Tp57577_TGAC_v2_gene6494 Tp57577_TGAC_v2_gene6540 Tp57577_TGAC_v2_gene6552
Tp57577_TGAC_v2_gene6581 Tp57577_TGAC_v2_gene6656 Tp57577_TGAC_v2_gene6658 Tp57577_TGAC_v2_gene668 Tp57577_TGAC_v2_gene6681 Tp57577_TGAC_v2_gene6711 Tp57577_TGAC_v2_gene6772 Tp57577_TGAC_v2_gene6800 Tp57577_TGAC_v2_gene6809 Tp57577_TGAC_v2_gene681 Tp57577_TGAC_v2_gene6899 Tp57577_TGAC_v2_gene6908 Tp57577_TGAC_v2_gene6910 Tp57577_TGAC_v2_gene6925 Tp57577_TGAC_v2_gene6933 Tp57577_TGAC_v2_gene6951 Tp57577_TGAC_v2_gene6960 Tp57577_TGAC_v2_gene6964 Tp57577_TGAC_v2_gene6976 Tp57577_TGAC_v2_gene7007 Tp57577_TGAC_v2_gene7064 Tp57577_TGAC_v2_gene7108 Tp57577_TGAC_v2_gene7198 Tp57577_TGAC_v2_gene7204 Tp57577_TGAC_v2_gene7342
Tp57577_TGAC_v2_gene7351 Tp57577_TGAC_v2_gene7469 Tp57577_TGAC_v2_gene7527 Tp57577_TGAC_v2_gene7570 Tp57577_TGAC_v2_gene7575 Tp57577_TGAC_v2_gene7582 Tp57577_TGAC_v2_gene7614 Tp57577_TGAC_v2_gene7654 Tp57577_TGAC_v2_gene7662 Tp57577_TGAC_v2_gene7718 Tp57577_TGAC_v2_gene7728 Tp57577_TGAC_v2_gene774 Tp57577_TGAC_v2_gene7798 Tp57577_TGAC_v2_gene7834 Tp57577_TGAC_v2_gene7893 Tp57577_TGAC_v2_gene7965 Tp57577_TGAC_v2_gene8023 Tp57577_TGAC_v2_gene8053 Tp57577_TGAC_v2_gene8096 Tp57577_TGAC_v2_gene810 Tp57577_TGAC_v2_gene8129 Tp57577_TGAC_v2_gene8138 Tp57577_TGAC_v2_gene8148 Tp57577_TGAC_v2_gene821 Tp57577_TGAC_v2_gene8211
Tp57577_TGAC_v2_gene8247 Tp57577_TGAC_v2_gene8277 Tp57577_TGAC_v2_gene8296 Tp57577_TGAC_v2_gene8301 Tp57577_TGAC_v2_gene8477 Tp57577_TGAC_v2_gene8494 Tp57577_TGAC_v2_gene8513 Tp57577_TGAC_v2_gene8518 Tp57577_TGAC_v2_gene8610 Tp57577_TGAC_v2_gene8611 Tp57577_TGAC_v2_gene8619 Tp57577_TGAC_v2_gene8630 Tp57577_TGAC_v2_gene8634 Tp57577_TGAC_v2_gene8639 Tp57577_TGAC_v2_gene8661 Tp57577_TGAC_v2_gene8695 Tp57577_TGAC_v2_gene8704 Tp57577_TGAC_v2_gene8708 Tp57577_TGAC_v2_gene8738 Tp57577_TGAC_v2_gene8743 Tp57577_TGAC_v2_gene8755 Tp57577_TGAC_v2_gene8771 Tp57577_TGAC_v2_gene8773 Tp57577_TGAC_v2_gene8812 Tp57577_TGAC_v2_gene8845
Tp57577_TGAC_v2_gene8873 Tp57577_TGAC_v2_gene8875 Tp57577_TGAC_v2_gene8894 Tp57577_TGAC_v2_gene8953 Tp57577_TGAC_v2_gene9004 Tp57577_TGAC_v2_gene9095 Tp57577_TGAC_v2_gene9193 Tp57577_TGAC_v2_gene9200 Tp57577_TGAC_v2_gene9215 Tp57577_TGAC_v2_gene9219 Tp57577_TGAC_v2_gene9224 Tp57577_TGAC_v2_gene9229 Tp57577_TGAC_v2_gene9230 Tp57577_TGAC_v2_gene9255 Tp57577_TGAC_v2_gene9267 Tp57577_TGAC_v2_gene9315 Tp57577_TGAC_v2_gene9348 Tp57577_TGAC_v2_gene9434 Tp57577_TGAC_v2_gene9505 Tp57577_TGAC_v2_gene9532 Tp57577_TGAC_v2_gene9559 Tp57577_TGAC_v2_gene9574 Tp57577_TGAC_v2_gene9583 Tp57577_TGAC_v2_gene9608 Tp57577_TGAC_v2_gene9610
Tp57577_TGAC_v2_gene9612 Tp57577_TGAC_v2_gene9623 Tp57577_TGAC_v2_gene9645 Tp57577_TGAC_v2_gene9668 Tp57577_TGAC_v2_gene9671 Tp57577_TGAC_v2_gene9680 Tp57577_TGAC_v2_gene9703 Tp57577_TGAC_v2_gene9708 Tp57577_TGAC_v2_gene9745 Tp57577_TGAC_v2_gene9783 Tp57577_TGAC_v2_gene9793 Tp57577_TGAC_v2_gene9800 Tp57577_TGAC_v2_gene9836 Tp57577_TGAC_v2_gene9881 Tp57577_TGAC_v2_gene9882 Tp57577_TGAC_v2_gene9898 Tp57577_TGAC_v2_gene9935 Tp57577_TGAC_v2_gene9942 Tp57577_TGAC_v2_gene9982 Tp57577_TGAC_v2_gene9983
